Peptidoglycan biosynthesis - Streptococcus gwangjuensis
KEGG pathway sgw00550
Organism: Streptococcus gwangjuensis (Prokaryotes > Bacteria > Bacilli > Streptococcus)
Genes are placed on KEGG's reference pathway by orthology. The organism may not use every step.
Class: Metabolism > Glycan biosynthesis and metabolism

## Reactions
  UDP-N-acetyl-alpha-D-glucosamine => UDP-N-acetyl-3-(1-carboxyvinyl)-D-glucosamine. Phosphoenolpyruvate + UDP-N-acetyl-alpha-D-glucosamine <=> UDP-N-acetyl-3-(1-carboxyvinyl)-D-glucosamine + Orthophosphate (R00660, EC 2.5.1.7). Catalysed by UDP-N-acetylglucosamine 1-carboxyvinyltransferase: D7D53_03510, murA (D7D53_07560).
  UDP-N-acetyl-3-(1-carboxyvinyl)-D-glucosamine => UDP-N-acetylmuramate. UDP-N-acetylmuramate + NAD+ <=> UDP-N-acetyl-3-(1-carboxyvinyl)-D-glucosamine + NADH + H+ (R03191, EC 1.3.1.98). Catalysed by UDP-N-acetylmuramate dehydrogenase: murB (D7D53_05355).
  UDP-N-acetylmuramate => UDP-N-acetylmuramoyl-L-alanine. ATP + UDP-N-acetylmuramate + L-Alanine <=> ADP + Orthophosphate + UDP-N-acetylmuramoyl-L-alanine (R03193, EC 6.3.2.8). Catalysed by UDP-N-acetylmuramate--alanine ligase: D7D53_05695.
  UDP-N-acetylmuramoyl-L-alanine => UDP-N-acetylmuramoyl-L-alanyl-D-glutamate. ATP + UDP-N-acetylmuramoyl-L-alanine + D-Glutamate <=> ADP + Orthophosphate + UDP-N-acetylmuramoyl-L-alanyl-D-glutamate (R02783, EC 6.3.2.9). Catalysed by UDP-N-acetylmuramoylalanine--D-glutamate ligase: D7D53_01780.
  UDP-N-acetylmuramoyl-L-alanyl-D-glutamate => UDP-N-acetylmuramoyl-L-alanyl-gamma-D-glutamyl-L-lysine. ATP + UDP-N-acetylmuramoyl-L-alanyl-D-glutamate + L-Lysine <=> ADP + Orthophosphate + UDP-N-acetylmuramoyl-L-alanyl-gamma-D-glutamyl-L-lysine (R02786, EC 6.3.2.7). Catalysed by UDP-N-acetylmuramoyl-L-alanyl-D-glutamate-L-lysine ligase: murE (D7D53_05730).
  UDP-N-acetylmuramoyl-L-alanyl-gamma-D-glutamyl-L-lysine + D-Alanyl-D-alanine => UDPMurNAc(oyl-L-Ala-D-gamma-Glu-L-Lys-D-Ala-D-Ala). ATP + UDP-N-acetylmuramoyl-L-alanyl-gamma-D-glutamyl-L-lysine + D-Alanyl-D-alanine <=> ADP + Orthophosphate + UDPMurNAc(oyl-L-Ala-D-gamma-Glu-L-Lys-D-Ala-D-Ala) (R04573, EC 6.3.2.10). Catalysed by UDP-N-acetylmuramoyl-tripeptide--D-alanyl-D-alanine ligase: D7D53_06145.
  UDPMurNAc(oyl-L-Ala-D-gamma-Glu-L-Lys-D-Ala-D-Ala) + di-trans,poly-cis-Undecaprenyl phosphate => MurAc(oyl-L-Ala-D-gamma-Glu-L-Lys-D-Ala-D-Ala)-diphospho-undecaprenol. UDPMurNAc(oyl-L-Ala-D-gamma-Glu-L-Lys-D-Ala-D-Ala) + di-trans,poly-cis-Undecaprenyl phosphate <=> UMP + MurAc(oyl-L-Ala-D-gamma-Glu-L-Lys-D-Ala-D-Ala)-diphospho-undecaprenol (R05629, EC 2.7.8.13). Catalysed by phospho-N-acetylmuramoyl-pentapeptide-transferase: D7D53_07275.
  MurAc(oyl-L-Ala-D-gamma-Glu-L-Lys-D-Ala-D-Ala)-diphospho-undecaprenol => Undecaprenyl-diphospho-N-acetylmuramoyl-(N-acetylglucosamine)-L-alanyl-gamma-D-glutamyl-L-lysyl-D-alanyl-D-alanine. MurAc(oyl-L-Ala-D-gamma-Glu-L-Lys-D-Ala-D-Ala)-diphospho-undecaprenol + UDP-N-acetyl-alpha-D-glucosamine <=> Undecaprenyl-diphospho-N-acetylmuramoyl-(N-acetylglucosamine)-L-alanyl-gamma-D-glutamyl-L-lysyl-D-alanyl-D-alanine + UDP (R05662, EC 2.4.1.227). Catalysed by UDP-N-acetylglucosamine--N-acetylmuramyl-(pentapeptide) pyrophosphoryl-undecaprenol N-acetylglucosamine transferase: D7D53_01785.
  Undecaprenyl-diphospho-N-acetylmuramoyl-(N-acetylglucosamine)-L-alanyl-gamma-D-glutamyl-L-lysyl-D-alanyl-D-alanine => Undecaprenyl-diphospho-N-acetylmuramoyl-(N-acetylglucosamine)-L-alanyl-D-isoglutaminyl-L-lysyl-D-alanyl-D-alanine. ATP + Undecaprenyl-diphospho-N-acetylmuramoyl-(N-acetylglucosamine)-L-alanyl-gamma-D-glutamyl-L-lysyl-D-alanyl-D-alanine + Ammonia <=> ADP + Orthophosphate + Undecaprenyl-diphospho-N-acetylmuramoyl-(N-acetylglucosamine)-L-alanyl-D-isoglutaminyl-L-lysyl-D-alanyl-D-alanine (R05030, EC 6.3.5.13). Catalysed by lipid II isoglutaminyl synthase (glutamine-hydrolysing): D7D53_01585; lipid II isoglutaminyl synthase (glutamine-hydrolysing): D7D53_01590.
  Undecaprenyl-diphospho-N-acetylmuramoyl-(N-acetylglucosamine)-L-alanyl-gamma-D-glutamyl-L-lysyl-D-alanyl-D-alanine => Undecaprenyl-diphospho-N-acetylmuramoyl-(N-acetylglucosamine)-L-alanyl-gamma-D-glutamyl-L-lysyl-(L-alanyl)-D-alanyl-D-alanine. L-Alanyl-tRNA + Undecaprenyl-diphospho-N-acetylmuramoyl-(N-acetylglucosamine)-L-alanyl-gamma-D-glutamyl-L-lysyl-D-alanyl-D-alanine <=> tRNA(Ala) + Undecaprenyl-diphospho-N-acetylmuramoyl-(N-acetylglucosamine)-L-alanyl-gamma-D-glutamyl-L-lysyl-(L-alanyl)-D-alanyl-D-alanine (R08779, EC 2.3.2.10). Catalysed by serine/alanine adding enzyme: D7D53_09215.
  UDP-N-acetylmuramoyl-L-alanyl-gamma-D-glutamyl-meso-2,6-diaminopimelate + D-Alanyl-D-alanine => UDP-N-acetylmuramoyl-L-alanyl-D-glutamyl-6-carboxy-L-lysyl-D-alanyl-D-alanine. ATP + UDP-N-acetylmuramoyl-L-alanyl-gamma-D-glutamyl-meso-2,6-diaminopimelate + D-Alanyl-D-alanine <=> ADP + Orthophosphate + UDP-N-acetylmuramoyl-L-alanyl-D-glutamyl-6-carboxy-L-lysyl-D-alanyl-D-alanine (R04617, EC 6.3.2.10). Catalysed by UDP-N-acetylmuramoyl-tripeptide--D-alanyl-D-alanine ligase: D7D53_06145.
  UDP-N-acetylmuramoyl-L-alanyl-D-glutamyl-6-carboxy-L-lysyl-D-alanyl-D-alanine + di-trans,poly-cis-Undecaprenyl phosphate => Undecaprenyl-diphospho-N-acetylmuramoyl-L-alanyl-D-glutamyl-meso-2,6-diaminopimeloyl-D-alanyl-D-alanine. UDP-N-acetylmuramoyl-L-alanyl-D-glutamyl-6-carboxy-L-lysyl-D-alanyl-D-alanine + di-trans,poly-cis-Undecaprenyl phosphate <=> UMP + Undecaprenyl-diphospho-N-acetylmuramoyl-L-alanyl-D-glutamyl-meso-2,6-diaminopimeloyl-D-alanyl-D-alanine (R05630, EC 2.7.8.13). Catalysed by phospho-N-acetylmuramoyl-pentapeptide-transferase: D7D53_07275.
  Undecaprenyl-diphospho-N-acetylmuramoyl-L-alanyl-D-glutamyl-meso-2,6-diaminopimeloyl-D-alanyl-D-alanine => Undecaprenyl-diphospho-N-acetylmuramoyl-(N-acetylglucosamine)-L-alanyl-D-glutamyl-meso-2,6-diaminopimeloyl-D-alanyl-D-alanine. Undecaprenyl-diphospho-N-acetylmuramoyl-L-alanyl-D-glutamyl-meso-2,6-diaminopimeloyl-D-alanyl-D-alanine + UDP-N-acetyl-alpha-D-glucosamine <=> Undecaprenyl-diphospho-N-acetylmuramoyl-(N-acetylglucosamine)-L-alanyl-D-glutamyl-meso-2,6-diaminopimeloyl-D-alanyl-D-alanine + UDP (R05032, EC 2.4.1.227). Catalysed by UDP-N-acetylglucosamine--N-acetylmuramyl-(pentapeptide) pyrophosphoryl-undecaprenol N-acetylglucosamine transferase: D7D53_01785.
  UDP-N-acetyl-3-(1-carboxyvinyl)-D-glucosamine => UDP-N-acetylmuramate. UDP-N-acetylmuramate + NADP+ <=> UDP-N-acetyl-3-(1-carboxyvinyl)-D-glucosamine + NADPH + H+ (R03192, EC 1.3.1.98). Catalysed by UDP-N-acetylmuramate dehydrogenase: murB.
  D-Alanine <=> D-Alanyl-D-alanine. ATP + 2 D-Alanine <=> ADP + Orthophosphate + D-Alanyl-D-alanine (R01150, EC 6.3.2.4). Catalysed by D-alanine-D-alanine ligase: D7D53_06150.
  di-trans,poly-cis-Undecaprenol => di-trans,poly-cis-Undecaprenyl phosphate. ATP + di-trans,poly-cis-Undecaprenol <=> ADP + di-trans,poly-cis-Undecaprenyl phosphate (R05626, EC 2.7.1.66). Catalysed by undecaprenol kinase: D7D53_03315.
  trans,trans-Farnesyl diphosphate => di-trans,poly-cis-Undecaprenyl diphosphate. trans,trans-Farnesyl diphosphate + 8 Isopentenyl diphosphate <=> di-trans,poly-cis-Undecaprenyl diphosphate + 8 Diphosphate (R06447, EC 2.5.1.31). Catalysed by undecaprenyl diphosphate synthase: D7D53_00130.
  di-trans,poly-cis-Undecaprenyl diphosphate => di-trans,poly-cis-Undecaprenyl phosphate. di-trans,poly-cis-Undecaprenyl diphosphate + H2O <=> di-trans,poly-cis-Undecaprenyl phosphate + Orthophosphate (R05627, EC 3.6.1.27). Catalysed by undecaprenyl-diphosphatase: D7D53_00510.

## Other genes on the map
  D7D53_00675: PBP1A family penicillin-binding protein [K05366; EC 2.4.99.28, 3.4.16.4]
  D7D53_08225: penicillin-binding protein [K12555; EC 2.4.99.28, 3.4.16.4]
  D7D53_03415: FtsW/RodA/SpoVE family cell cycle protein [K03588; EC 2.4.99.28]
  D7D53_05800: FtsW/RodA/SpoVE family cell cycle protein [K05837; EC 2.4.99.28]
  D7D53_04830: D-alanyl-D-alanine carboxypeptidase [K07258; EC 3.4.16.4]
  D7D53_01495: D-alanyl-D-alanine carboxypeptidase family protein [K07260; EC 3.4.17.14]
  D7D53_08360: penicillin-binding protein [K03693]
  D7D53_06160: penicillin-binding protein 2 [K00687]
  D7D53_07280: PASTA domain-containing protein [K12556]
